AGORA2 Bifidobacterium stercoris ERR1204054: Nucleotide salvage pathway
Organism: Bifidobacterium stercoris ERR1204054
4 reactions and 3 genes.

1. Adenine Phosphoribosyltransferase, EC 2.4.2.7, 2.4.2.8
   Adenine + 5-Phospho-alpha-D-ribose 1-diphosphate → AMP + Diphosphate  (cytosol)
   Genes: ERR1204054.contigs.RAST.CDS.1394
   Rhea 16612; KEGG R00190; MetaNetX MNXR95482

2. Guanine Phosphoribosyltransferase, EC 2.4.2.22, 2.4.2.7, 2.4.2.8
   Guanine + 5-Phospho-alpha-D-ribose 1-diphosphate → GMP + Diphosphate  (cytosol)
   Genes: ERR1204054.contigs.RAST.CDS.582
   Rhea 25427; KEGG R01229; MetaNetX MNXR100409

3. Hypoxanthine Phosphoribosyltransferase (Hypoxanthine), EC 2.4.2.8
   Hypoxanthine + 5-Phospho-alpha-D-ribose 1-diphosphate → IMP + Diphosphate  (cytosol)
   Genes: ERR1204054.contigs.RAST.CDS.582
   Rhea 17976; KEGG R01132; MetaNetX MNXR100752

4. uracil phosphoribosyltransferase, EC 2.4.2.9
   5-Phospho-alpha-D-ribose 1-diphosphate + uracil → Diphosphate + UMP  (cytosol)
   Genes: ERR1204054.contigs.RAST.CDS.1005 and unknown gene
   KEGG R00966; MetaNetX MNXR105142

Genes: ERR1204054.contigs.RAST.CDS.1394, ERR1204054.contigs.RAST.CDS.582, ERR1204054.contigs.RAST.CDS.1005